MapMan bin: Phytohormone action > cytokinin > perception and signal transduction
Species: Glycine max
Database: MapMan bin assignment (PLAZA 5.0)
Identifier: 11.4.2
Parent bin: Phytohormone action > cytokinin
Child terms with annotated genes: Phytohormone action > cytokinin > perception and signal transduction > receptor protein (AHK) (8); Phytohormone action > cytokinin > perception and signal transduction > signal transducer (AHP) (22); Phytohormone action > cytokinin > perception and signal transduction > signalling pathway activator (CKI1) (1); Phytohormone action > cytokinin > perception and signal transduction > B-type ARR response activator (25); Phytohormone action > cytokinin > perception and signal transduction > A-type ARR response negative regulator (19)

Phytohormone action > cytokinin > perception and signal transduction > receptor protein (AHK) (8):
- LOC100776599 (histidine kinase 4)
- LOC100776798 (histidine kinase 3)
- LOC100781655 (histidine kinase 2)
- LOC100789894 (histidine kinase 4)
- LOC100801546 (histidine kinase 3)
- LOC100805107 (histidine kinase 2)
- LOC100813204 (histidine kinase 4)
- LOC100818481 (histidine kinase 4)

Phytohormone action > cytokinin > perception and signal transduction > signal transducer (AHP) (22):
LOC100787544, LOC102670292, LOC100794149, LOC100776020, LOC100305640, LOC100306665, LOC100500044, LOC100800310, LOC100789608, LOC100803400, LOC102663041, LOC100777831, Glyma.03G148600, LOC100817681, LOC102668782, LOC100306589, Glyma.07G253100, LOC100814937, Glyma.07G015600, LOC100780856, LOC100798055, LOC100817844

Phytohormone action > cytokinin > perception and signal transduction > signalling pathway activator (CKI1) (1):
LOC100790376

Phytohormone action > cytokinin > perception and signal transduction > B-type ARR response activator (25):
- LOC100814930 (two-component response regulator ARR2)
- LOC102662017 (two-component response regulator ARR2)
- LOC100781102 (two-component response regulator ARR2)
- LOC100777171 (two-component response regulator ARR12)
- LOC100809583 (two-component response regulator ARR2)
- LOC100781087 (two-component response regulator ARR2)
- Glyma.18G010800
- LOC100793913 (two-component response regulator ARR12)
- LOC100793391 (two-component response regulator ORR21)
- LOC100776075 (two-component response regulator ARR12)
- LOC102662773 (two-component response regulator ARR2)
- LOC102670418 (two-component response regulator ARR14)
- Glyma.08G046700
- LOC100807822 (two-component response regulator ARR12)
- LOC100803040 (two-component response regulator ARR10)
- LOC102663776 (two-component response regulator ARR1)
- LOC100806394 (two-component response regulator ARR11)
- LOC100809002 (two-component response regulator ARR12)
- LOC100797421 (two-component response regulator ARR11)
- LOC100778324 (two-component response regulator ARR11)
- LOC102659569 (two-component response regulator ARR14)
- LOC100803879 (two-component response regulator ARR12)
- LOC100817125 (two-component response regulator ORR21)
- LOC100804937 (two-component response regulator ORR21)
- LOC100795697 (two-component response regulator ARR12)

Phytohormone action > cytokinin > perception and signal transduction > A-type ARR response negative regulator (19):
Glyma.15G236200, LOC100305926, LOC100306152, LOC100499827, LOC100527518, LOC100527828, LOC100778707, LOC100779833, LOC100786187, LOC100787436, LOC100787696, LOC100788079, LOC100790440, LOC100796843, LOC100801334, LOC100804165, LOC100814494, LOC100818762, LOC100819165
